2662455.3 (emmamglass/ProbioticsAndWomensHealth), a genome-scale metabolic model of Paraclostridium dentum: subsystems with one or two reactions
The model file names no subsystems; reactions are grouped by the subsystem or pathway that their identifiers have in BiGG, VMH, KEGG or MetaCyc, so a group may be only a fragment of its pathway.
The model names genes by KEGG entries, such as dca:Desca_0775. These are probably homologs, not this organism's own genes.

pyruvate fermentation to acetate and lactate I
1. Pyruvate Dehydrogenase, EC 1.2.1.-, 1.2.1.M10, 1.2.4.1
   NAD + CoA + Pyruvate ⇌ NADH + CO2 + Acetyl-CoA  (cytosol)
   Genes: dca:Desca_0775 or psor:RSJ16_15735

Styrene degradation
1. Acrylamidase, EC 3.5.1.4
   Acrylamide + H2O → Acrylate + NH3  (cytosol)
   Genes: psor:RSJ16_17500 or vei:Veis_0353 or bco:Bcell_0412 or lagg:B0E33_10030

Naphthalene degradation
1. Alcohol:Nad+ Oxidoreductase, EC 1.1.1.1
   (2-Naphthyl)methanol + NAD ⇌ 2-Naphthaldehyde + NADH + H+  (cytosol)
   Genes: psor:RSJ16_11105 or pdc:CDIF630_03250 or psor:RSJ16_16125
2. 1-Hydroxymethylnaphthalene:Nad+ Oxidoreductase, EC 1.1.1.1
   1-Naphthalenemethanol + NAD ⇌ 1-Naphthaldehyde + NADH + H+  (cytosol)
   Genes: psor:RSJ16_11105 or pdc:CDIF630_03250 or psor:RSJ16_16125

Tyrosine metabolism
1. 3,4-Dihydroxyphenylglycolaldehyde Reductase, EC 1.1.1.1
   3,4-Dihydroxymandelaldehyde + NADH + H+ ⇌ 3,4-Dihydroxyphenylethyleneglycol + NAD  (cytosol)
   Genes: psor:RSJ16_11105 or pdc:CDIF630_03250 or psor:RSJ16_16125

Biosynthesis of ansamycins
1. 1-deoxy-1-imino-D-erythrose 4-phosphate synthase, EC 2.2.1.1
   Aminofructose 6-phosphate + ribose-5-phosphate ⇌ Iminoerythrose 4-phosphate + Sedoheptulose7-phosphate  (cytosol)
   Genes: psor:RSJ16_01510 or apv:Apar_0129 or psor:RSJ16_01505

cyanate degradation
1. Carbonic acid hydro-lyase, EC 4.2.1.1
   H+ + H2CO3 ⇌ H2O + CO2  (cytosol)
   Genes: jeu:BJP62_05840 or cace:CACET_c30600 or alg:AQULUS_11450 or psor:RSJ16_16465

molybdenum cofactor biosynthesis
1. ATP:molybdopterin adenylyltransferase, EC 2.7.7.75
   Molybdopterin + ATP ⇌ 5'-O-{[({[(5aR,8R,9aR)-2-amino-4-oxo-6-sulfanyl-7-sulfido-3,5,5a,8,9a,10-hexahydro-4H-pyrano[3,2-g]pteridin-8-yl]methoxy}phosphinato)oxy]phosphinato}adenosine + PPi  (cytosol)
   Genes: psub:Pelsub_P1356 or psor:RSJ16_11115
2. Adenylyl-Molybdopterin:Molybdate Molybdate Transferase (Amp-Forming), EC 2.10.1.1
   Molybdate + 5'-O-{[({[(5aR,8R,9aR)-2-amino-4-oxo-6-sulfanyl-7-sulfido-3,5,5a,8,9a,10-hexahydro-4H-pyrano[3,2-g]pteridin-8-yl]methoxy}phosphinato)oxy]phosphinato}adenosine + H+ ⇌ Mo-molybdopterin + H2O + AMP  (cytosol)
   Genes: mnr:ACZ75_25005 or cad:Curi_c29290 or iva:Isova_2221 or aai:AARI_04680 or swo:Swol_0801

Benzoate degradation
1. 4-Carboxymuconolactone carboxy-lyase, EC 4.1.1.44
   4-Carboxymuconolactone + H+ → CO2 + 3-oxoadipate-enol-lactone  (cytosol)
   Genes: fmi:F0R74_09860 or vbc:C5Q97_18630
2. 4-Carboxymethylbut-3-en-4-olide enol-lactonohydrolase, EC 3.1.1.24
   3-oxoadipate-enol-lactone + H2O ⇌ 3-Oxoadipate + H+  (cytosol)
   Genes: pso:PSYCG_04255 or flu:CHH17_10350

Carbon fixation pathways in prokaryotes
1. 5-Methyltetrahydrofolate:Corrinoid Co-Methyltransferase, EC 2.1.1.-, 2.1.1.258, 2.3.1.169
   Corrinoid + 5-Methyltetrahydrofolate + H+ ⇌ Methylcorrinoid + Tetrahydrofolate  (cytosol)
   Genes: psor:RSJ16_15715

citrate lyase activation
1. Atp:3'-Dephospho-Coa 5-Triphosphoribosyltransferase, EC 2.4.2.52, 2.7.8.25
   Dephospho-CoA + ATP ⇌ 2'-(5''-triphosphoribosyl)-3'-dephospho-CoA + Adenine  (cytosol)
   Genes: auh:AWM75_07060 or roc:HF520_00375

superpathway of (Kdo)2-lipid A biosynthesis
1. D-Arabinose-5-Phosphate Aldose-Ketose-Isomerase, EC 5.3.1.13
   D-Ribulose5-phosphate ⇌ D-Arabinose5-phosphate  (cytosol)
   Genes: apc:HIMB59_00006070 or kox:KOX_00605

Steroid degradation
1. Androsta-1,4-Diene-3,17-Dione,Nadh:Oxygen Oxidoreductase (9Alpha-Hydroxylating), EC 1.14.13.142
   1,4-Androstadiene-3,17-dione + NADH + O2 + H+ → 9alpha-Hydroxyandrosta-1,4-diene-3,17-dione + H2O + NAD  (cytosol)
   Genes: gmr:GmarT_59890

Sesquiterpenoid and triterpenoid biosynthesis
1. squalene mutase (cyclizing), EC 4.2.1.129
   Supraene + H2O → 22-Hopanol  (cytosol)
   Genes: pbs:Plabr_2180
2. squalene mutase (cyclizing), EC 5.4.99.17
   Supraene → Diploptene  (cytosol)
   Genes: pbs:Plabr_2180

Butirosin and neomycin biosynthesis
1. FMN reductase, EC 1.5.1.-, 1.5.1.29, 1.5.1.38
   NADPH + FMN + H+ ⇌ NADP + FMNH2  (cytosol)
   Genes: plg:NCTC10937_03578 or mbn:Mboo_1660

ribose phosphorylation
1. D-Ribose Pyranase, EC 5.-.-.-, 5.4.99.-, 5.4.99.62
   Ribose ⇌ beta-D-Ribofuranose  (cytosol)
   Genes: psor:RSJ16_10245

Citrate cycle (TCA cycle)
1. Fumarate Hydratase, EC 4.2.1.2
   L-Malate ⇌ Fumarate + H2O  (cytosol)
   Genes: psor:RSJ16_02695 or psor:RSJ16_02690
2. Pyruvic Carboxylase, EC 6.4.1.1
   ATP + Pyruvate + H2CO3 → ADP + Phosphate + Oxaloacetate + H+  (cytosol)
   Genes: psor:RSJ16_03960

superpathway of cytosolic glycolysis (plants), pyruvate dehydrogenase and TCA cycle
1. 2-Oxoglutarate dehydrogenase complex, EC 1.2.1.M9, 1.2.4.2, 1.8.1.4
   NAD + CoA + 2-Oxoglutarate ⇌ NADH + CO2 + Succinyl-CoA  (cytosol)
   Genes: psor:RSJ16_15735

Lipoic acid metabolism
1. ATP:lipoate adenylyltransferase, EC 2.7.7.63
   (R)-Lipoic acid + ATP → PPi + Lipoyl-AMP  (cytosol)
   Genes: cdf:CD630_07330
2. rxn07585, EC 2.7.7.63
   Lipoyl-AMP + Apoprotein ⇌ Protein N6-(lipoyl)lysine + AMP + 2 H+  (cytosol)
   Genes: cdf:CD630_07330

enterobacterial common antigen biosynthesis
1. Udp-N-Acetyl-D-Glucosamine:Undecaprenyl-Phosphate N-Acetyl-D-Glucosamine Phosphotransferase, EC 2.7.8.33
   UDP-N-acetylglucosamine + Undecaprenylphosphate ⇌ Undecaprenyl diphospho N-acetyl-glucosamine + UMP  (cytosol)
   Genes: psor:RSJ16_14480

Caprolactam degradation
1. N-cyclohexylformamide hydro-lyase, EC 4.2.1.103
   N-Cyclohexylformamide + H+ ⇌ Cyclohexyl isocyanide + H2O  (cytosol)
   Genes: asui:ASUIS_1800
2. epsilon-Caprolactone lactonohydrolase, EC 3.1.1.-, 3.1.1.17
   2-Oxepanone + H2O → 6-Hydroxyhexanoate + H+  (cytosol)
   Genes: lmoi:VV02_08280 or lmoi:VV02_16325 or riv:Riv7116_6010

Biosynthesis of unsaturated fatty acids
1. rxn07573, EC 1.1.1.-
   3-Oxostearoyl-CoA + NADPH + H+ ⇌ 3-Hydroxystearoyl-CoA + NADP  (cytosol)
   Genes: psor:RSJ16_14615 or psor:RSJ16_10600 or caci:CLOAM0253 or dwd:DSCW_59060

S-methyl-5'-thioadenosine degradation III
1. S-Methyl-5'-Thioadenosine Amidohydrolase, EC 3.5.4.31
   H2O + H+ + 5-Methylthioadenosine ⇌ 5'-Deoxy-5'-methylthioinosine + NH3  (cytosol)
   Genes: barc:AOA65_0827

Arachidonic acid metabolism
1. Glutathione: 15-HPETE oxidoreductase, EC 1.11.1.9
   15(S)-HPETE + 2 GSH → Oxidized glutathione + 15(S)-HETE + H2O  (cytosol)
   Genes: euu:ADJ67_03105 or ant:Arnit_0382 or oho:Oweho_0446
2. Glutathione: 5-HPETE oxidoreductase, EC 1.11.1.9
   5(S)-HPETE + 2 GSH → 5-HETE + H2O + Oxidized glutathione  (cytosol)
   Genes: euu:ADJ67_03105 or ant:Arnit_0382 or oho:Oweho_0446

Biosynthesis of 12-, 14- and 16-membered macrolides
1. rxn04312, EC 2.4.1.317
   dTDP-6-deoxy-D-allose + 5-O-beta-D-Mycaminosyltylonolide ⇌ Demethyllactenocin + dTDP  (cytosol)
   Genes: ag:CAA06512

Cyanoamino acid metabolism
1. (R)-Prunasin beta-D-glucohydrolase, EC 3.2.1.118
   H2O + (R)-Prunasin ⇌ Mandelonitrile + ALPHA-D-GLUCOSE  (cytosol)
   Genes: roc:HF520_00675 or now:GBF35_11770
2. amygdalin beta-glucosidase, EC 3.2.1.117
   (R)-Prunasin + ALPHA-D-GLUCOSE ⇌ (R)-Amygdalin + H2O  (cytosol)
   Genes: roc:HF520_00675 or now:GBF35_11770

superpathway of seleno-compound metabolism
1. O3-Acetyl-L-serine acetate-lyase (adding hydrogen sulfide), EC 2.5.1.47
   O-Acetyl-L-serine + Selenide ⇌ Selenocysteine + Acetate  (cytosol)
   Genes: cpr:CPR_0166 or pfla:Pflav_073950 or psor:RSJ16_08060

lactose degradation II
1. 3-Ketolactose Hydrolase, EC 3.2.1.23
   3-Ketolactose + H2O ⇌ 3-Keto-beta-D-galactose + beta-D-Glucose  (cytosol)
   Genes: mbas:ALGA_0699

Biosynthesis of vancomycin group antibiotics
1. rxn04482
   (S)-4-Hydroxymandelate + FMN ⇌ 4-Hydroxybenzoylformate + FMNH2  (cytosol)
   Genes: psor:RSJ16_14275

N-Glycan biosynthesis
1. GDPmannose:dolichyl-phosphate O-beta-D-mannosyltransferase, EC 2.4.1.83
   Dolichyl phosphate + H+ + GDP-mannose ⇌ Dolichyl phosphate D-mannose + GDP  (cytosol)
   Genes: hals:D7D81_14135 or mett:CIT01_10190

Drug metabolism - cytochrome P450
1. 4-Glutathionyl Cyclophosphamide Hydrolase, EC 2.5.1.18
   Aldophosphamide + GSH ⇌ 4-Glutathionyl cyclophosphamide + H2O  (cytosol)
   Genes: abs:AZOBR_p1130155 or hcs:FF32_02025

Biosynthesis of type II polyketide products
1. aclacinomycin N:oxygen oxidoreductase, EC 1.1.3.-, 1.1.3.45
   (1R,2R,4S)-2-ethyl-2,7-dihydroxy-1-(methoxycarbonyl)-6,11-dioxo-4-{[2,3,6-trideoxy-4-O-{2,6-dideoxy-4-O-[(2S,5S,6S)-5-hydroxy-6-methyltetrahydro-2H-pyran-2-yl]-alpha-L-lyxo-hexopyranosyl}-3-(dimethylammonio)-alpha-L-lyxo-hexopyranosyl]oxy}-1,2,3,4,6,11-hexahydrotetracen-5-olate + O2 → (1R,2R,4S)-2-ethyl-2,7-dihydroxy-1-(methoxycarbonyl)-6,11-dioxo-4-{[2,3,6-trideoxy-4-O-{2,6-dideoxy-4-O-[(2R,6S)-6-methyl-5-oxotetrahydro-2H-pyran-2-yl]-alpha-L-lyxo-hexopyranosyl}-3-(dimethylammonio)-alpha-L-lyxo-hexopyranosyl]oxy}-1,2,3,4,6,11-hexahydrotetracen-5-olate + H2O2  (cytosol)
   Genes: ag:ABI15166
2. aclacinomycin A:oxygen oxidoreductase, EC 1.3.3.-, 1.3.3.14
   O2 + (1R,2R,4S)-2-ethyl-2,7-dihydroxy-1-(methoxycarbonyl)-6,11-dioxo-4-{[2,3,6-trideoxy-4-O-{2,6-dideoxy-4-O-[(2R,6S)-6-methyl-5-oxotetrahydro-2H-pyran-2-yl]-alpha-L-lyxo-hexopyranosyl}-3-(dimethylammonio)-alpha-L-lyxo-hexopyranosyl]oxy}-1,2,3,4,6,11-hexahydrotetracen-5-olate → (1R,2R,4S)-2-ethyl-2,7-dihydroxy-1-(methoxycarbonyl)-6,11-dioxo-4-{[2,3,6-trideoxy-4-O-{2,6-dideoxy-4-O-[(2R,6S)-6-methyl-5-oxo-5,6-dihydro-2H-pyran-2-yl]-alpha-L-lyxo-hexopyranosyl}-3-(dimethylazaniumyl)-alpha-L-lyxo-hexopyranosyl]oxy}-1,2,3,4,6,11-hexahydrotetracen-5-olate + H2O2  (cytosol)
   Genes: ag:ABI15166

base-degraded thiamine salvage
1. 4-amino-5-aminomethyl-2-methylpyrimidine aminohydrolase, EC 3.5.99.2
   NH3 + Toxopyrimidine → (4-amino-2-methylpyrimidin-5-yl)methanaminium + H2O + H+  (cytosol)
   Genes: psor:RSJ16_05090

Steroid hormone biosynthesis
1. Estrone 3-sulfate sulfohydrolase, EC 3.1.6.1, 3.1.6.2
   Estrone 3-sulfate + H2O → Estrone + Sulfate + H+  (cytosol)
   Genes: vir:X953_15095

Aminoacyl-tRNA biosynthesis
1. Glu-Trna(Gln):L-Glutamine Amido-Ligase(Adp-Forming), EC 6.3.5.7
   Glu-tRNA(Gln) + H2O + ATP + L-Glutamine ⇌ Gln-tRNA(Gln) + ADP + Phosphate + L-Glutamate + H+  (cytosol)
   Genes: ere:EUBREC_1168
2. Asp-tRNA(Asn):L-glutamine amido-ligase (ADP-forming), EC 6.3.5.6
   Asn-tRNA(Asn) + ADP + Phosphate + L-Glutamate + 2 H+ ⇌ Asp-tRNA(Asn) + H2O + ATP + L-Glutamine  (cytosol)
   Genes: ere:EUBREC_1168

Chlorocyclohexane and chlorobenzene degradation
1. Chloroacetic acid halidohydrolase, EC 3.8.1.2, 3.8.1.3
   H2O + Chloroacetic acid ⇌ H+ + Cl- + Glycolate  (cytosol)
   Genes: psor:RSJ16_03385

Tropane, piperidine and pyridine alkaloid biosynthesis
1. (E)-cinnamoyl-CoA:(R)-phenyllactate CoA-transferase, EC 2.8.3.17
   (E)-Cinnamoyl-CoA + PLCT ⇌ (R)-Phenyllactyl-CoA + H+ + (E)-Cinnamate  (cytosol)
   Genes: cld:CLSPO_c34120

benzoyl-CoA degradation I (aerobic)
1. Benzoyl-Coa,Nadph:Oxygen Oxidoreductase (2,3-Hydroxylating), EC 1.14.12.21, 1.14.13.208
   Benzoyl-CoA + NADPH + O2 + H+ → 2,3-Dihydro-2,3-dihydroxybenzoyl-CoA + H2O + NADP  (cytosol)
   Genes: tcl:Tchl_1102

Fatty acid elongation
1. Acetyl-Coa C-Acyltransferase, Putative / 3-Ketoacyl-Coa Thiolase, Putative, EC 2.3.1.16, 2.3.1.9
   Acetyl-CoA + Butyryl-CoA ⇌ 3-Oxohexanoyl-CoA + CoA  (cytosol)
   Genes: ipo:Ilyop_0275

glycerol degradation V
1. Phosphoenolpyruvate:glycerone phosphotransferase, EC 2.7.1.121
   Phosphoenolpyruvate + Glycerone → Pyruvate + Glycerone-phosphate  (cytosol)
   Genes: frp:AX769_12110

Glycosphingolipid biosynthesis - ganglio series
1. N-Acetyl-D-galactosaminyl-(N-acetylneuraminyl)-D-galactosyl-D- glucosylceramide N-acetylhexosaminohydrolase, EC 3.2.1.52
   GM2 + H2O ⇌ GM3 + N-Acetyl-beta-D-galactosamine  (cytosol)
   Genes: cpf:CPF_1103

Valine, leucine and isoleucine biosynthesis
1. Pyruvate:2-Oxobutanoate Acetaldehydetransferase (Decarboxylating), EC 2.2.1.6
   Pyruvate + H+ + 2-Oxobutyrate ⇌ CO2 + 2-Aceto-2-hydroxybutanoate  (cytosol)
2. L-Isoleucine:NAD+ oxidoreductase(deaminating), EC 1.4.1.9
   L-Isoleucine + H2O + NAD ⇌ 3MOP + NADH + NH3 + H+  (cytosol)

nitrogen fixation II (flavodoxin)
1. Reduced Flavodoxin:Dinitrogen Oxidoreductase (Atp-Hydrolysing), EC 1.19.6.1
   6 Reduced-flavodoxins + H2O + ATP + 7 H+ + N2 ⇌ 6 Oxidized-flavodoxins + ADP + Phosphate + 2 NH3  (cytosol)

nitrate reduction I (denitrification)
1. Trans-Rxn0-239.Cp
   Nitrite [extracellular] + Nitrate [extracellular] ⇌ Nitrate [cytosol] + Nitrite [cytosol]

L-lysine biosynthesis I
1. L-Aspartate-4-Semialdehyde Hydro-Lyase (Adding Pyruvate And Cyclizing), EC 4.2.1.52
   Pyruvate + L-Aspartate4-semialdehyde → Dihydrodipicolinate + 2 H2O + H+  (cytosol)

iron reduction and absorption
1. RXN-9458.ce
   2 Fe2+ [extracellular] ⇌ 2 Fe2+ [cytosol]